Coenzyme A biosynthesis in Candidatus Methanomethylophilus alvi Mx1201

Class: Cofactor biosynthesis. Proteins placed by automatic annotation (unreviewed entries).

Sub-pathway: CoA from (R)-pantothenate
Step 3 of 5: phosphopantothenoylcysteine decarboxylase (EC 4.1.1.36); phosphopantothenate--cysteine ligase (CTP) (EC 6.3.2.5). Genes: coaBC (MMALV_01380, M9SAU2)
  N-[(R)-4-phosphopantothenoyl]-L-cysteine + H(+) = (R)-4'-phosphopantetheine + CO2 [RHEA:16793]
  (R)-4'-phosphopantothenate + L-cysteine + CTP = N-[(R)-4-phosphopantothenoyl]-L-cysteine + CMP + diphosphate + H(+) [RHEA:19397]

Not placed at a step:
Member: 4-phosphopantoate--beta-alanine ligase (EC 6.3.2.36). Genes: MMALV_00560 (M9SEY6)
  (R)-4-phosphopantoate + beta-alanine + ATP = (R)-4'-phosphopantothenate + AMP + diphosphate + H(+) [RHEA:27930]
Member: pantoate kinase (EC 2.7.1.169). Genes: MMALV_01390 (M9SBT0)
  (R)-pantoate + ATP = (R)-4-phosphopantoate + ADP + H(+) [RHEA:28246]
Member: GTP-dependent dephospho-CoA kinase (EC 2.7.1.237). Genes: MMALV_04390 (M9SHX3)
  3'-dephospho-CoA + GTP = GDP + CoA + H(+) [RHEA:61156]
